A KEGG organism pathway
Organism: Paenibacillus tritici (Prokaryotes > Bacteria > Bacilli > Paenibacillus)
Derived from the reference map by orthology, which does not show that the pathway is active here.

## Reactions
Acetyl-CoA <=> Acetoacetyl-CoA. 2 Acetyl-CoA <=> CoA + Acetoacetyl-CoA (R00238, EC 2.3.1.9). Catalysed by acetyl-CoA C-acetyltransferase: KDC22_16700.
Succinate <=> Fumarate. Quinone + Succinate <=> Hydroquinone + Fumarate (R02164, EC 1.3.5.1). Catalysed by succinate dehydrogenase flavoprotein subunit: sdhA (KDC22_27395); succinate dehydrogenase iron-sulfur subunit: sdhB (KDC22_27390); succinate dehydrogenase cytochrome b subunit: KDC22_27400.
Pyruvate => Acetyl-CoA. Acetyl-CoA + Formate <=> CoA + Pyruvate (R00212, EC 2.3.1.54). Catalysed by formate C-acetyltransferase: pflB (KDC22_21885).
Pyruvate => (S)-2-Acetolactate. (S)-2-Acetolactate + CO2 <=> 2 Pyruvate (R00226, EC 2.2.1.6). Catalysed by acetolactate synthase I/II/III large subunit: ilvB (KDC22_06555), ilvB (KDC22_07590), KDC22_21085, KDC22_30065; acetolactate synthase I/III small subunit: ilvN (KDC22_06560).
Pyruvate => Acetyl-CoA. 2 Reduced ferredoxin + Acetyl-CoA + CO2 + 2 H+ <=> 2 Oxidized ferredoxin + Pyruvate + CoA (R01196, EC 1.2.7.1). Catalysed by pyruvate ferredoxin oxidoreductase alpha subunit: KDC22_18855; pyruvate ferredoxin oxidoreductase gamma subunit: KDC22_18860.
Butanal => Butanoyl-CoA. Butanal + CoA + NAD+ <=> Butanoyl-CoA + NADH + H+ (R01172, EC 1.2.1.10). Catalysed by acetaldehyde dehydrogenase / alcohol dehydrogenase: adhE (KDC22_21890).
Crotonoyl-CoA => Butanoyl-CoA. Butanoyl-CoA + NAD+ <=> Crotonoyl-CoA + NADH + H+ (R01171, EC 1.3.1.44). Catalysed by enoyl-[acyl-carrier protein] reductase / trans-2-enoyl-CoA reductase (NAD+): KDC22_14750, KDC22_25860.
(S)-3-Hydroxybutanoyl-CoA <=> Acetoacetyl-CoA. (S)-3-Hydroxybutanoyl-CoA + NADP+ <=> Acetoacetyl-CoA + NADPH + H+ (R01976, EC 1.1.1.157). Catalysed by 3-hydroxybutyryl-CoA dehydrogenase: KDC22_17300, KDC22_20670.

## Compounds on the reference map, across all species
Pyruvate; Acetyl-CoA; L-Glutamate; 2-Oxoglutarate; Succinate; Succinyl-CoA; Fumarate; Methanol; Butanoyl-CoA; Acetoacetate; Acetone; Succinate semialdehyde; Butanoic acid; Acetoacetyl-CoA; 4-Aminobutanoate; (S)-3-Hydroxy-3-methylglutaryl-CoA; (R)-Malate; Diacetyl; (R)-Acetoin; Crotonoyl-CoA; 4-Hydroxybutanoic acid; (R)-3-Hydroxybutanoate; (S)-3-Hydroxybutanoyl-CoA; Maleic acid; Butanal; (S)-Acetoin; Propan-2-ol; Vinylacetyl-CoA; Glutaconyl-1-CoA; Butanoylphosphate; 2-Hydroxyglutarate; (R,R)-Butane-2,3-diol; (S,S)-Butane-2,3-diol; 2-Hydroxyglutaryl-CoA; (R)-3-Hydroxybutanoyl-CoA; (R)-3-((R)-3-Hydroxybutanoyloxy)butanoate; (S)-2-Acetolactate; 1-Butanol; Poly-beta-hydroxybutyrate; 3-Butynoate; 3-Butyn-1-al; 3-Butyn-1-ol; 4-Hydroxybutyryl-CoA; Methyl acetate; meso-2,3-Butanediol; Propane; Butane

The pathway described above: Butanoate metabolism - Paenibacillus tritici
KEGG pathway ptri00650
Class: Metabolism > Carbohydrate metabolism

## Related pathways
Glycolysis / Gluconeogenesis; Citrate cycle (TCA cycle); Alanine, aspartate and glutamate metabolism; Arginine and proline metabolism; Pyruvate metabolism; Vitamin B6 metabolism
